Propanoate metabolism - Aeromicrobium sp. A1-2
KEGG pathway aeb00640
Organism: Aeromicrobium sp. A1-2 (Prokaryotes > Bacteria > Actinomycetota > Aeromicrobium)
Derived from the reference map by orthology, which does not show that the pathway is active here.
Class: Metabolism > Carbohydrate metabolism

Propanoyl-CoA metabolism, propanoyl-CoA => succinyl-CoA (module M00741, complete in this genome)
Step 1: Propanoyl-CoA => (S)-Methylmalonyl-CoA. ATP + Propanoyl-CoA + HCO3- <=> ADP + Orthophosphate + (S)-Methylmalonyl-CoA (R01859, EC 6.4.1.3). Catalysed by acetyl-CoA/propionyl-CoA/long-chain acyl-CoA carboxylase, biotin carboxylase, biotin carboxyl carrier protein: C6I20_02270, C6I20_15200; propionyl-CoA/long-chain acyl-CoA carboxylase carboxyl transferase subunit: C6I20_02300; acyl-CoA carboxylase epsilon subunit: C6I20_02295.
Step 2: (S)-Methylmalonyl-CoA <=> (R)-Methylmalonyl-CoA. (R)-Methylmalonyl-CoA <=> (S)-Methylmalonyl-CoA (R02765, EC 5.1.99.1). Catalysed by methylmalonyl-CoA/ethylmalonyl-CoA epimerase: mce (C6I20_10335).
Step 3: (R)-Methylmalonyl-CoA <=> Succinyl-CoA (R00833, EC 5.4.99.2). Catalysed by methylmalonyl-CoA mutase: C6I20_12590, C6I20_12595.

Further reactions
* Propanoyl-CoA <=> Propenoyl-CoA. Propanoyl-CoA + Oxygen <=> Propenoyl-CoA + Hydrogen peroxide (R12356, EC 1.3.3.6). Catalysed by acyl-CoA oxidase: C6I20_00280.
* Propenoyl-CoA <=> 3-Hydroxypropionyl-CoA. 3-Hydroxypropionyl-CoA <=> Propenoyl-CoA + H2O (R03045, EC 4.2.1.17). Catalysed by enoyl-CoA hydratase: C6I20_10250, C6I20_16490; 3-hydroxyacyl-CoA dehydrogenase / enoyl-CoA hydratase / 3-hydroxybutyryl-CoA epimerase: C6I20_15995.
* 3-Oxopropanoate => Acetyl-CoA. 3-Oxopropanoate + CoA + NAD+ <=> Acetyl-CoA + CO2 + NADH + H+ (R00705, EC 1.2.1.18, 1.2.1.27). Catalysed by malonate-semialdehyde dehydrogenase (acetylating) / methylmalonate-semialdehyde dehydrogenase: mmsA (C6I20_04130).
* 3-Oxopropanoate => Acetyl-CoA. 3-Oxopropanoate + CoA + NADP+ <=> Acetyl-CoA + CO2 + NADPH + H+ (R00706, EC 1.2.1.18). Catalysed by malonate-semialdehyde dehydrogenase (acetylating) / methylmalonate-semialdehyde dehydrogenase: mmsA.
* (Z)-But-2-ene-1,2,3-tricarboxylate <=> (2S,3R)-3-Hydroxybutane-1,2,3-tricarboxylate. (2S,3R)-3-Hydroxybutane-1,2,3-tricarboxylate <=> (Z)-But-2-ene-1,2,3-tricarboxylate + H2O (R04425, EC 4.2.1.99). Catalysed by aconitate hydratase A / 2-methylisocitrate dehydratase: acnA (C6I20_06225).
* Propanoyl-CoA <=> Propionyladenylate. Propionyladenylate + CoA <=> AMP + Propanoyl-CoA (R00926, EC 6.2.1.1). Catalysed by acetyl-CoA synthetase: acs (C6I20_14295).
* Propionyladenylate <=> Propanoate. ATP + Propanoate <=> Diphosphate + Propionyladenylate (R01354, EC 6.2.1.1). Catalysed by acetyl-CoA synthetase: acs.
* Thiamin diphosphate + 2-Oxobutanoate => 2-(alpha-Hydroxypropyl)thiamine diphosphate. 2-Oxobutanoate + Thiamin diphosphate <=> 2-(alpha-Hydroxypropyl)thiamine diphosphate + CO2 (R10996, EC 1.2.4.4). Catalysed by 2-oxoisovalerate dehydrogenase E1 component subunit alpha: pdhA (C6I20_12975), pdhA (C6I20_16360); 2-oxoisovalerate dehydrogenase E1 component subunit beta: C6I20_12970, C6I20_16365; 2-oxoisovalerate dehydrogenase E1 component: C6I20_02200.
* 2-(alpha-Hydroxypropyl)thiamine diphosphate + Enzyme N6-(lipoyl)lysine <=> Enzyme N6-(S-propyldihydrolipoyl)lysine + Thiamin diphosphate (R10997, EC 1.2.4.4). Catalysed by 2-oxoisovalerate dehydrogenase E1 component subunit alpha: pdhA; 2-oxoisovalerate dehydrogenase E1 component subunit beta: C6I20_12970, C6I20_16365; 2-oxoisovalerate dehydrogenase E1 component: C6I20_02200.
* Enzyme N6-(S-propyldihydrolipoyl)lysine => Enzyme N6-(dihydrolipoyl)lysine + Propanoyl-CoA. Propanoyl-CoA + Enzyme N6-(dihydrolipoyl)lysine <=> CoA + Enzyme N6-(S-propyldihydrolipoyl)lysine (R10998, EC 2.3.1.168). Catalysed by 2-oxoisovalerate dehydrogenase E2 component (dihydrolipoyl transacylase): C6I20_12965, C6I20_16370.
* Enzyme N6-(dihydrolipoyl)lysine => Enzyme N6-(lipoyl)lysine. Enzyme N6-(dihydrolipoyl)lysine + NAD+ <=> Enzyme N6-(lipoyl)lysine + NADH + H+ (R07618, EC 1.8.1.4). Catalysed by dihydrolipoyl dehydrogenase: lpdA (C6I20_05390).
* Propanoate <=> Propanoyl phosphate. ATP + Propanoate <=> ADP + Propanoyl phosphate (R01353, EC 2.7.2.1). Catalysed by acetate kinase: C6I20_16410.
* beta-Alanine <=> 3-Oxopropanoate. beta-Alanine + 2-Oxoglutarate <=> 3-Oxopropanoate + L-Glutamate (R00908, EC 2.6.1.19). Catalysed by 4-aminobutyrate aminotransferase / (S)-3-amino-2-methylpropionate transaminase / 5-aminovalerate transaminase: gabT (C6I20_14845).
* Acetyl-CoA => Malonyl-CoA. ATP + Acetyl-CoA + HCO3- <=> ADP + Orthophosphate + Malonyl-CoA (R00742, EC 6.4.1.2). Catalysed by acetyl-CoA carboxylase biotin carboxyl carrier protein: C6I20_03935; acetyl-CoA/propionyl-CoA/long-chain acyl-CoA carboxylase, biotin carboxylase, biotin carboxyl carrier protein: C6I20_02270, C6I20_15200.
* (S)-Methylmalonate semialdehyde => Propanoyl-CoA. (S)-Methylmalonate semialdehyde + CoA + NAD+ <=> Propanoyl-CoA + CO2 + NADH + H+ (R00935, EC 1.2.1.27). Catalysed by malonate-semialdehyde dehydrogenase (acetylating) / methylmalonate-semialdehyde dehydrogenase: mmsA.
* Succinate <=> Succinyl-CoA. ATP + Succinate + CoA <=> ADP + Orthophosphate + Succinyl-CoA (R00405, EC 6.2.1.5). Catalysed by succinyl-CoA synthetase alpha subunit: C6I20_01970; succinyl-CoA synthetase beta subunit: C6I20_01965.

Modules complete in this genome
* Propanoyl-CoA metabolism, propanoyl-CoA => succinyl-CoA (M00741)
